Organism: Polymorphum gilvum SL003B-26A1, genome GCF_000192745.1 (Alphaproteobacteria); 2 of 3 orthologous groups of one pathway present.

- SrkA, Homoserine kinase (COG2334; EC 2.7.1.39): SL003B_RS15730 (WP_169313682.1, 311 aa), SL003B_RS17065 (WP_013654113.1, 321 aa)
- ThrC, Threonine synthase (COG0498; EC 4.2.3.1): SL003B_RS17095 (WP_013654119.1, 468 aa)
Not found in this genome: ThrB (COG0083)

Pathway or system: Threonine biosynthesis.
